CTP biosynthesis via de novo pathway in Halobellus clavatus

Class: Pyrimidine metabolism. Proteins placed by automatic annotation (unreviewed entries).

Sub-pathway: UDP from UMP (UMPK route)
Step 1 of 1: UMP kinase (EC 2.7.4.22). Genes: pyrH (SAMN04487946_101712, A0A1H3DQG2)
  UMP + ATP = UDP + ADP [RHEA:24400]

Sub-pathway: CTP from UDP
Step 2 of 2: CTP synthase (glutamine hydrolyzing) (EC 6.3.4.2). Genes: pyrG (SAMN04487946_105138, A0A1H3GFC4)
  UTP + L-glutamine + ATP + H2O = CTP + L-glutamate + ADP + phosphate + 2 H(+) [RHEA:26426]
  UTP + NH4(+) + ATP = CTP + ADP + phosphate + 2 H(+) [RHEA:16597]
  L-glutamine + H2O = L-glutamate + NH4(+) [RHEA:15889]
